# Protein homeostasis > ubiquitin-proteasome system > ubiquitin-fold protein conjugation > Cullin-based ubiquitylation complexes > CUL4-DDB1 E3 ubiquitin ligase complexes > COP10-DET1 module

Organism: Physcomitrium patens
Source: MapMan bin assignment (PLAZA 5.0)

Protein homeostasis > ubiquitin-proteasome system > ubiquitin-fold protein conjugation > Cullin-based ubiquitylation complexes > CUL4-DDB1 E3 ubiquitin ligase complexes > COP10-DET1 module > E2 conjugating enzyme variant component COP10 (2):
LOC112275948 LOC112276940

Protein homeostasis > ubiquitin-proteasome system > ubiquitin-fold protein conjugation > Cullin-based ubiquitylation complexes > CUL4-DDB1 E3 ubiquitin ligase complexes > COP10-DET1 module > regulator component DET1 (3):
LOC112296060, LOC112274312, LOC112288606

Identifier: 19.2.2.8.3.3
Parent bin: Protein homeostasis > ubiquitin-proteasome system > ubiquitin-fold protein conjugation > Cullin-based ubiquitylation complexes > CUL4-DDB1 E3 ubiquitin ligase complexes
Child terms with annotated genes: Protein homeostasis > ubiquitin-proteasome system > ubiquitin-fold protein conjugation > Cullin-based ubiquitylation complexes > CUL4-DDB1 E3 ubiquitin ligase complexes > COP10-DET1 module > E2 conjugating enzyme variant component COP10 (2); Protein homeostasis > ubiquitin-proteasome system > ubiquitin-fold protein conjugation > Cullin-based ubiquitylation complexes > CUL4-DDB1 E3 ubiquitin ligase complexes > COP10-DET1 module > regulator component DET1 (3)
